A KEGG organism pathway
Organism: Bombus impatiens (common eastern bumble bee) (Eukaryotes > Animals > Insects > Hymenoptera)
The steps and any description are KEGG's general ones. This genome's genes are matched to them by orthology.

[Interactions and regulation (reference wiring, genes placed by orthology)]
* Pex1 is linked to Pex6 (relation type not given).
* Pex13 is linked to Pex14 (relation type not given).
* Pex5 is linked to Pex14 (relation type not given).

[Genes]
* Pex16 (100748367): peroxisomal membrane protein PEX16 [K13335]
* Pex3 (100740931): peroxisomal biogenesis factor 3 [K13336]
* Pex19 (100741437): peroxisomal biogenesis factor 19 [K13337]
* Pmp70 (100742596): ATP-binding cassette sub-family D member 3 [K05677; EC 7.6.2.4]
* Pex1 (100745266): peroxisome biogenesis factor 1 isoform X1 [K13338; EC 3.6.4.-]
* Pex6 (100750047): peroxisome assembly factor 2 isoform X1 [K13339; EC 3.6.4.-]
* Pex5 (100748271): peroxisomal targeting signal 1 receptor [K13342]
* Pex14 (100748957): peroxisomal membrane protein PEX14 [K13343]
* Pex13 (100740215): peroxisomal membrane protein PEX13 [K13344]
* Pex12 (100748695): peroxisome assembly protein 12 isoform X2 [K13345]
* Pex10 (100746964): peroxisome biogenesis factor 10 [K13346; EC 2.3.2.27]
* Pex2 (100744049): peroxisome biogenesis factor 2 [K06664; EC 2.3.2.27, 2.3.2.36]
* 100741820: peroxisomal membrane protein 2 [K13347]
* 100741910: mpv17-like protein [K13348]
* Mpv17 (100745530): protein Mpv17 [K13348]
* 100747417: mpv17-like protein 2 [K13348]
* 100748336: mpv17-like protein 2 [K13348]
* 100746028: PXMP2/4 family protein 4 isoform X1 [K13349]
* Pex11ab (100741928): peroxisomal membrane protein 11B [K13352]
* Pex11c (100742640): peroxisomal membrane protein 11C [K13353]
* PMP34 (100747042): peroxisomal membrane protein PMP34 isoform X1 [K13354]
* Hacl (100744016): 2-hydroxyacyl-CoA lyase 1 isoform X1 [K12261; EC 4.1.2.63]
* 100748039: alpha-methylacyl-CoA racemase isoform X1 [K01796; EC 5.1.99.4]
* Amacr (112211981): alpha-methylacyl-CoA racemase-like [K01796; EC 5.1.99.4]
* Phyhd1 (100749150): phytanoyl-CoA dioxygenase domain-containing protein 1 homolog [K00477; EC 1.14.11.18]
* 100741041: probable peroxisomal acyl-coenzyme A oxidase 1 [K00232; EC 1.3.3.6]
* 100742496: peroxisomal acyl-coenzyme A oxidase 3-like [K00232; EC 1.3.3.6]
* 100747467: probable peroxisomal acyl-coenzyme A oxidase 1 isoform X1 [K00232; EC 1.3.3.6]
* Mfe2 (100745646): peroxisomal multifunctional enzyme type 2 [K12405; EC 1.1.1.-, 4.2.1.107, 4.2.1.119]
* ScpX (100748275): non-specific lipid-transfer protein [K08764; EC 2.3.1.176]
* 100743223: delta(3,5)-Delta(2,4)-dienoyl-CoA isomerase, mitochondrial [K12663; EC 5.3.3.21]
* ABCD (100740709): ATP-binding cassette sub-family D member 1 [K05676; EC 7.6.2.4]
* 100745273: long-chain-fatty-acid--CoA ligase 1 [K01897; EC 6.2.1.3]
* Acsl (100749999): long-chain-fatty-acid--CoA ligase 4 isoform X1 [K01897; EC 6.2.1.3]
* 100743787: enoyl-CoA delta isomerase 2, mitochondrial isoform X1 [K13239; EC 5.3.3.8]
* 100748147: nucleoside diphosphate-linked moiety X motif 19-like isoform X1 [K13355; EC 3.6.1.77]
* 105680488: malonyl-CoA decarboxylase, mitochondrial isoform X1 [K01578; EC 4.1.1.9]
* Dhap-at (100745376): dihydroxyacetone phosphate acyltransferase [K00649; EC 2.3.1.42]
* Agps (100749573): alkyldihydroxyacetonephosphate synthase [K00803; EC 2.5.1.26]
* 100740430: fatty acyl-CoA reductase 1 isoform X1 [K13356; EC 1.2.1.84]
* 100740585: putative fatty acyl-CoA reductase CG5065 [K13356; EC 1.2.1.84]
* 100741032: fatty acyl-CoA reductase wat [K13356; EC 1.2.1.84]
* 100742685: putative fatty acyl-CoA reductase CG8306 isoform X1 [K13356; EC 1.2.1.84]
* 100742805: putative fatty acyl-CoA reductase CG5065 [K13356; EC 1.2.1.84]
* 100744570: putative fatty acyl-CoA reductase CG5065 isoform X1 [K13356; EC 1.2.1.84]
* 100745716: putative fatty acyl-CoA reductase CG5065 [K13356; EC 1.2.1.84]
* 100745917: fatty acyl-CoA reductase wat [K13356; EC 1.2.1.84]
* 100746398: putative fatty acyl-CoA reductase CG5065 isoform X3 [K13356; EC 1.2.1.84]
* 100746762: putative fatty acyl-CoA reductase CG5065 isoform X1 [K13356; EC 1.2.1.84]
* 100747705: fatty acyl-CoA reductase 1-like [K13356; EC 1.2.1.84]
* 100748394: putative fatty acyl-CoA reductase CG5065 [K13356; EC 1.2.1.84]
* 100748630: putative fatty acyl-CoA reductase CG5065 isoform X1 [K13356; EC 1.2.1.84]
* FAR1 (100749349): putative fatty acyl-CoA reductase CG5065 [K13356; EC 1.2.1.84]
* 100749608: fatty acyl-CoA reductase 1 [K13356; EC 1.2.1.84]
* 100749776: fatty acyl-CoA reductase 1-like [K13356; EC 1.2.1.84]
* 100750082: putative fatty acyl-CoA reductase CG5065 isoform X1 [K13356; EC 1.2.1.84]
* 100750141: putative fatty acyl-CoA reductase CG5065 isoform X3 [K13356; EC 1.2.1.84]
* 112214120: putative fatty acyl-CoA reductase CG5065 [K13356; EC 1.2.1.84]
* 100744094: mevalonate kinase [K00869; EC 2.7.1.36]
* Pmvk (100743984): phosphomevalonate kinase [K13273; EC 2.7.4.2]
* Agxt (100742439): serine--pyruvate aminotransferase, mitochondrial [K00830; EC 2.6.1.44, 2.6.1.45, 2.6.1.51]
* Daao2 (105681513): D-aspartate oxidase [K00273; EC 1.4.3.3]
* Daao1 (100748337): D-aspartate oxidase [K00272; EC 1.4.3.1]
* Idh (100748810): isocitrate dehydrogenase [NADP] cytoplasmic isoform X1 [K00031; EC 1.1.1.42]
* Hmgcl (100741047): hydroxymethylglutaryl-CoA lyase, mitochondrial isoform X2 [K01640; EC 4.1.3.4]
* Hao (100744728): hydroxyacid oxidase 1 [K11517; EC 1.1.3.15]
* Cat (100744315): catalase isoform X1 [K03781; EC 1.11.1.6]
* Prx5 (100744119): peroxiredoxin-5, mitochondrial [K11187; EC 1.11.1.24]
* 105680241: peroxiredoxin-5, mitochondrial-like [K11187; EC 1.11.1.24]
* Sod1 (100741261): superoxide dismutase [Cu-Zn] [K04565; EC 1.15.1.1]
* 100744846: superoxide dismutase [Cu-Zn], chloroplastic [K04565; EC 1.15.1.1]
* Sod2 (100748913): superoxide dismutase [Mn], mitochondrial [K04564; EC 1.15.1.1]
* Prx2 (100747832): peroxiredoxin 1 [K13279; EC 1.11.1.24]
* 112213460: peroxiredoxin-2-like [K13279; EC 1.11.1.24]
* 100741462: xanthine dehydrogenase/oxidase isoform X1 [K00106; EC 1.17.1.4, 1.17.3.2]
* ry (100745073): xanthine dehydrogenase isoform X3 [K00106; EC 1.17.1.4, 1.17.3.2]
* 100749244: dehydrogenase/reductase SDR family member 4 [K11147; EC 1.1.-.-]

This pathway is Peroxisome - Bombus impatiens (common eastern bumble bee).
KEGG pathway bim04146
Class: Cellular Processes > Transport and catabolism

Peroxisomes are essential organelles that play a key role in redox signalling and lipid homeostasis. They contribute to many crucial metabolic processes such as fatty acid oxidation, biosynthesis of ether lipids and free radical detoxification. The biogenesis of peroxisomes starts with the early peroxins PEX3, PEX16 and PEX19 and proceeds via several steps. The import of membrane proteins into peroxisomes needs PEX19 for recognition, targeting and insertion via docking at PEX3. Matrix proteins in the cytosol are recognized by peroxisomal targeting signals (PTS) and transported to the docking complex at the peroxisomal membrane. Peroxisomes' deficiencies lead to severe and often fatal inherited peroxisomal disorders (PD). PDs are usually classified in two groups. The first group is disorders of peroxisome biogenesis which include Zellweger syndrome, and the second group is single peroxisomal enzyme deficiencies.

[Related pathways]
* Fatty acid degradation; Purine metabolism; Glycerophospholipid metabolism; Ether lipid metabolism; Retinol metabolism; Terpenoid backbone biosynthesis
